Organism: Culicoidibacter larvae. Proteins placed by automatic annotation (unreviewed entries).

Sub-pathway: UDP-alpha-D-glucuronate from UDP-alpha-D-glucose
Step 1 of 1: UDP-glucose 6-dehydrogenase (EC 1.1.1.22). Genes: FEZ08_04120 (A0A5R8QDG1)
  UDP-alpha-D-glucose + 2 NAD(+) + H2O = UDP-alpha-D-glucuronate + 2 NADH + 3 H(+) [RHEA:23596]

Pathway: UDP-alpha-D-glucuronate biosynthesis (nucleotide-sugar biosynthesis) in Culicoidibacter larvae.
